Aminoacyl-tRNA biosynthesis - Bifidobacterium thermophilum
KEGG pathway btp00970
Organism: Bifidobacterium thermophilum (Prokaryotes > Bacteria > Actinomycetota > Bifidobacterium)
Genes are placed on KEGG's reference pathway by orthology. The organism may not use every step.
Class: Genetic Information Processing > Translation

Reactions:
  L-Tyrosine => L-Tyrosyl-tRNA(Tyr). ATP + L-Tyrosine + tRNA(Tyr) <=> AMP + Diphosphate + L-Tyrosyl-tRNA(Tyr) (R02918, EC 6.1.1.1). Catalysed by tyrosyl-tRNA synthetase: D805_1752.
  L-Alanine => L-Alanyl-tRNA. ATP + L-Alanine + tRNA(Ala) <=> AMP + Diphosphate + L-Alanyl-tRNA (R03038, EC 6.1.1.7). Catalysed by alanyl-tRNA synthetase: alaS (D805_0962).
  L-Arginine => L-Arginyl-tRNA(Arg). ATP + L-Arginine + tRNA(Arg) <=> AMP + Diphosphate + L-Arginyl-tRNA(Arg) (R03646, EC 6.1.1.19). Catalysed by arginyl-tRNA synthetase: argS (D805_1543).
  L-Asparaginyl-tRNA(Asn) => L-Aspartyl-tRNA(Asn). L-Asparaginyl-tRNA(Asn) + L-Glutamate + Orthophosphate + ADP <=> L-Aspartyl-tRNA(Asn) + L-Glutamine + ATP + H2O (R04212, EC 6.3.5.6). Catalysed by aspartyl-tRNA(Asn)/glutamyl-tRNA(Gln) amidotransferase subunit A: D805_1391, gatA (D805_1584); aspartyl-tRNA(Asn)/glutamyl-tRNA(Gln) amidotransferase subunit B: gatB (D805_1583); aspartyl-tRNA(Asn)/glutamyl-tRNA(Gln) amidotransferase subunit C: gatC (D805_1585).
  L-Cysteine => L-Cysteinyl-tRNA(Cys). ATP + L-Cysteine + tRNA(Cys) <=> AMP + Diphosphate + L-Cysteinyl-tRNA(Cys) (R03650, EC 6.1.1.16). Catalysed by cysteinyl-tRNA synthetase: cysS (D805_0304).
  Glutaminyl-tRNA => L-Glutamyl-tRNA(Gln). Glutaminyl-tRNA + L-Glutamate + Orthophosphate + ADP <=> L-Glutamyl-tRNA(Gln) + L-Glutamine + ATP + H2O (R03905, EC 6.3.5.7). Catalysed by aspartyl-tRNA(Asn)/glutamyl-tRNA(Gln) amidotransferase subunit A: D805_1391, gatA; aspartyl-tRNA(Asn)/glutamyl-tRNA(Gln) amidotransferase subunit B: gatB; aspartyl-tRNA(Asn)/glutamyl-tRNA(Gln) amidotransferase subunit C: gatC.
  Glycine => Glycyl-tRNA(Gly). ATP + Glycine + tRNA(Gly) <=> AMP + Diphosphate + Glycyl-tRNA(Gly) (R03654, EC 6.1.1.14). Catalysed by glycyl-tRNA synthetase: D805_0575.
  L-Histidine => L-Histidyl-tRNA(His). ATP + L-Histidine + tRNA(His) <=> AMP + Diphosphate + L-Histidyl-tRNA(His) (R03655, EC 6.1.1.21). Catalysed by histidyl-tRNA synthetase: hisS (D805_1121).
  L-Isoleucine => L-Isoleucyl-tRNA(Ile). ATP + L-Isoleucine + tRNA(Ile) <=> AMP + Diphosphate + L-Isoleucyl-tRNA(Ile) (R03656, EC 6.1.1.5). Catalysed by isoleucyl-tRNA synthetase: ileS (D805_0500).
  L-Leucine => L-Leucyl-tRNA. ATP + L-Leucine + tRNA(Leu) <=> AMP + Diphosphate + L-Leucyl-tRNA (R03657, EC 6.1.1.4). Catalysed by leucyl-tRNA synthetase: leuS (D805_1720).
  L-Lysine => L-Lysyl-tRNA. ATP + L-Lysine + tRNA(Lys) <=> AMP + Diphosphate + L-Lysyl-tRNA (R03658, EC 6.1.1.6). Catalysed by lysyl-tRNA synthetase, class II: lysS (D805_1369).
  L-Methionine => L-Methionyl-tRNA. ATP + L-Methionine + tRNA(Met) <=> AMP + Diphosphate + L-Methionyl-tRNA (R03659, EC 6.1.1.10). Catalysed by methionyl-tRNA synthetase: D805_1662.
  L-Methionyl-tRNA + 10-Formyltetrahydrofolate <=> Tetrahydrofolate + N-Formylmethionyl-tRNA (R03940, EC 2.1.2.9). Catalysed by methionyl-tRNA formyltransferase: D805_1155.
  L-Phenylalanine => L-Phenylalanyl-tRNA(Phe). ATP + L-Phenylalanine + tRNA(Phe) <=> AMP + Diphosphate + L-Phenylalanyl-tRNA(Phe) (R03660, EC 6.1.1.20). Catalysed by phenylalanyl-tRNA synthetase alpha chain: pheS (D805_1768); phenylalanyl-tRNA synthetase beta chain: pheT (D805_1767).
  L-Proline => L-Prolyl-tRNA(Pro). ATP + L-Proline + tRNA(Pro) <=> AMP + Diphosphate + L-Prolyl-tRNA(Pro) (R03661, EC 6.1.1.15). Catalysed by prolyl-tRNA synthetase: D805_1281.
  L-Serine => L-Seryl-tRNA(Ser). ATP + L-Serine + tRNA(Ser) <=> AMP + Diphosphate + L-Seryl-tRNA(Ser) (R03662, EC 6.1.1.11). Catalysed by seryl-tRNA synthetase: D805_1380.
  L-Threonine => L-Threonyl-tRNA(Thr). ATP + L-Threonine + tRNA(Thr) <=> AMP + Diphosphate + L-Threonyl-tRNA(Thr) (R03663, EC 6.1.1.3). Catalysed by threonyl-tRNA synthetase: thrS (D805_1060).
  L-Tryptophan => L-Tryptophanyl-tRNA(Trp). ATP + L-Tryptophan + tRNA(Trp) <=> AMP + Diphosphate + L-Tryptophanyl-tRNA(Trp) (R03664, EC 6.1.1.2). Catalysed by tryptophanyl-tRNA synthetase: D805_0049.
  L-Valine => L-Valyl-tRNA(Val). ATP + L-Valine + tRNA(Val) <=> AMP + Diphosphate + L-Valyl-tRNA(Val) (R03665, EC 6.1.1.9). Catalysed by valyl-tRNA synthetase: valS (D805_1576).
  L-Aspartate => L-Aspartyl-tRNA(Asp). tRNA(Asp) + L-Aspartate + ATP <=> L-Aspartyl-tRNA(Asp) + Diphosphate + AMP (R05577, EC 6.1.1.12). Catalysed by aspartyl-tRNA synthetase: aspS (D805_1120).
  L-Glutamate => L-Glutamyl-tRNA(Glu). tRNA(Glu) + L-Glutamate + ATP <=> L-Glutamyl-tRNA(Glu) + Diphosphate + AMP (R05578, EC 6.1.1.17). Catalysed by glutamyl-tRNA synthetase: gltX (D805_0261), D805_1629.
  L-Serine => L-Seryl-tRNA(Sec). ATP + L-Serine + tRNA(Sec) <=> AMP + Diphosphate + L-Seryl-tRNA(Sec) (R08218, EC 6.1.1.11). Catalysed by seryl-tRNA synthetase: D805_1380.

Other genes on the map:
  D805_t0019: tRNA-Cys [K14222]
